External stimuli response > temperature > Hsp (heat-shock-responsive protein) families > Hsp70 family
Chondrus crispus, MapMan bin assignment (Mercator4 X4, Ensembl Plants 39)

Identifier: 26.3.2.3
Parent bin: External stimuli response > temperature > Hsp (heat-shock-responsive protein) families
Child terms with annotated genes: External stimuli response > temperature > Hsp (heat-shock-responsive protein) families > Hsp70 family > DnaK protein (5); External stimuli response > temperature > Hsp (heat-shock-responsive protein) families > Hsp70 family > Hsp110 protein (1); External stimuli response > temperature > Hsp (heat-shock-responsive protein) families > Hsp70 family > Hsp40 Hsp70-co-chaperone (1)

External stimuli response > temperature > Hsp (heat-shock-responsive protein) families > Hsp70 family > DnaK protein (5):
CHC_T00002766001, CHC_T00006407001, CHC_T00008003001, CHC_T00010187001, dnaK

External stimuli response > temperature > Hsp (heat-shock-responsive protein) families > Hsp70 family > Hsp110 protein (1):
CHC_T00005189001

External stimuli response > temperature > Hsp (heat-shock-responsive protein) families > Hsp70 family > Hsp40 Hsp70-co-chaperone (1):
CHC_T00008176001
